Organism: Candidatus Nitrosoglobus terrae. Proteins placed by automatic annotation (unreviewed entries).

Sub-pathway: S-adenosylmethioninamine from S-adenosyl-L-methionine
Step 1 of 1: adenosylmethionine decarboxylase (EC 4.1.1.50). Genes: speD (TAO_1448, A0A1Q2SNU9)
  S-adenosyl-L-methionine + H(+) = S-adenosyl 3-(methylsulfanyl)propylamine + CO2 [RHEA:15981]

Pathway: S-adenosylmethioninamine biosynthesis (amine and polyamine biosynthesis) in Candidatus Nitrosoglobus terrae.
